A KEGG organism pathway
Organism: Mycolicibacterium alvei (Prokaryotes > Bacteria > Actinomycetota > Mycolicibacterium)
Genes are placed on KEGG's reference pathway by orthology. The organism may not use every step.
Only part of this genome's gene assignments is listed here.

Genes
- MALV_05310: molecular chaperone DnaK [K04043]
- dnaK (MALV_30370): molecular chaperone DnaK [K04043]
- groL2 (MALV_23050): 60 kDa chaperonin 2 [K04077; EC 5.6.1.7]
- groL1 (MALV_28480): 60 kDa chaperonin 1 [K04077; EC 5.6.1.7]
- htpG (MALV_42780): molecular chaperone HtpG [K04079]
- MALV_51540: molecular chaperone HtpG [K04079]

Name of this pathway: Integrated stress response (ISR) signaling pathway - Mycolicibacterium alvei
KEGG pathway malv04156
Class: Cellular Processes > Cell growth and death
